Organism: Sphaerotilus hippei. Proteins placed by automatic annotation (unreviewed entries).

Sub-pathway: L-tryptophan from chorismate
Step 1 of 5: anthranilate synthase (EC 4.1.3.27). Genes: trpE (C7444_1339, A0A318GTY7)
  chorismate + L-glutamine = anthranilate + pyruvate + L-glutamate + H(+) [RHEA:21732]
Step 2 of 5: anthranilate phosphoribosyltransferase (EC 2.4.2.18). Genes: trpD (C7444_1337, A0A318GWL7)
  N-(5-phospho-beta-D-ribosyl)anthranilate + diphosphate = 5-phospho-alpha-D-ribose 1-diphosphate + anthranilate [RHEA:11768]
Step 3 of 5: phosphoribosylanthranilate isomerase (EC 5.3.1.24). Genes: trpF (C7444_102243, A0A318H4X4)
  N-(5-phospho-beta-D-ribosyl)anthranilate = 1-(2-carboxyphenylamino)-1-deoxy-D-ribulose 5-phosphate [RHEA:21540]
Step 4 of 5: indole-3-glycerol-phosphate synthase (EC 4.1.1.48). Genes: trpC (C7444_1336, A0A318GTU1)
  1-(2-carboxyphenylamino)-1-deoxy-D-ribulose 5-phosphate + H(+) = (1S,2R)-1-C-(indol-3-yl)glycerol 3-phosphate + CO2 + H2O [RHEA:23476]
Step 5 of 5: tryptophan synthase (EC 4.2.1.20). Genes: trpA (C7444_102245, A0A318H4L5), trpB (C7444_102244, A0A318H4U7)
  (1S,2R)-1-C-(indol-3-yl)glycerol 3-phosphate + L-serine = D-glyceraldehyde 3-phosphate + L-tryptophan + H2O [RHEA:10532]

Pathway: L-tryptophan biosynthesis (amino-acid biosynthesis) in Sphaerotilus hippei.
